# Phytohormone action > salicylic acid > transport > salicylic acid transporter (EDS5)

Organism: Chlamydomonas reinhardtii
Source: MapMan bin assignment (PLAZA 5.0)

Genes assigned to this bin (1):
- CHLRE_03g177750v5 (uncharacterized protein)

Identifier: 11.8.4.1
Parent bin: Phytohormone action > salicylic acid > transport
